Organism: Clostridium sulfidigenes. Proteins placed by automatic annotation (unreviewed entries).

Sub-pathway: (R)-pantoate from 3-methyl-2-oxobutanoate
Step 1 of 2: 3-methyl-2-oxobutanoate hydroxymethyltransferase (EC 2.1.2.11). Genes: panB (IO99_09490, A0A084JBY6)
  (6R)-5,10-methylene-5,6,7,8-tetrahydrofolate + 3-methyl-2-oxobutanoate + H2O = 2-dehydropantoate + (6S)-5,6,7,8-tetrahydrofolate [RHEA:11824]

Sub-pathway: beta-alanine from L-aspartate
Step 1 of 1: aspartate 1-decarboxylase (EC 4.1.1.11). Genes: panD (IO99_09480, A0A084JBY4)
  L-aspartate + H(+) = beta-alanine + CO2 [RHEA:19497]

Sub-pathway: (R)-pantothenate from (R)-pantoate and beta-alanine
Step 1 of 1: pantoate--beta-alanine ligase (AMP-forming) (EC 6.3.2.1). Genes: panC (IO99_09485, A0A084JBY5)
  (R)-pantoate + beta-alanine + ATP = (R)-pantothenate + AMP + diphosphate + H(+) [RHEA:10912]

Pathway: (R)-pantothenate biosynthesis (cofactor biosynthesis) in Clostridium sulfidigenes.
